GMP biosynthesis in Chthonomonas calidirosea T49

Class: Purine metabolism. Proteins placed by automatic annotation (unreviewed entries).

Sub-pathway: GMP from XMP (L-Gln route)
Step 1 of 1: GMP synthase (glutamine-hydrolyzing) (EC 6.3.5.2). Genes: guaA (CCALI_00432, S0EV90)
  XMP + L-glutamine + ATP + H2O = GMP + L-glutamate + AMP + diphosphate + 2 H(+) [RHEA:11680]
